A KEGG organism pathway
Organism: Thermobaculum terrenum (Prokaryotes > Bacteria > Chloroflexota > Thermobaculum)
The steps and any description are KEGG's general ones. This genome's genes are matched to them by orthology.

Genes
  Tter_1332: DNA mismatch repair protein MutS [K03555]
  Tter_1381: DNA mismatch repair protein MutS [K03555]
  Tter_1356: MutS2 family protein [K07456]
  Tter_0800: DNA mismatch repair protein MutL [K03572]
  Tter_1331: DNA mismatch repair protein MutL [K03572]
  Tter_1831: UvrD/REP helicase [K03657; EC 5.6.2.4]
  Tter_1662: exodeoxyribonuclease VII, large subunit [K03601; EC 3.1.11.6]
  Tter_1663: exodeoxyribonuclease VII, small subunit [K03602; EC 3.1.11.6]
  Tter_1032: single-stranded-DNA-specific exonuclease RecJ [K07462; EC 3.1.-.-]
  Tter_0779: single-strand binding protein [K03111]
  Tter_1074: DNA polymerase III, alpha subunit [K02337; EC 2.7.7.7]
  Tter_0993: DNA polymerase III, beta subunit [K02338; EC 2.7.7.7]
  Tter_1386: DNA polymerase III, subunits gamma and tau [K02343; EC 2.7.7.7]
  Tter_0946: DNA polymerase III, delta subunit [K02340; EC 2.7.7.7]
  Tter_1360: DNA polymerase III, delta prime subunit [K02341; EC 2.7.7.7]

The pathway described above: Mismatch repair - Thermobaculum terrenum
KEGG pathway ttr03430
Class: Genetic Information Processing > Replication and repair
